Organism: Lolium perenne
Source: MapMan bin assignment (PLAZA 5.0)

Genes assigned to this bin (2):
- V3.Lp_chr6_0G2730
- V3.Lp_scaffold_291G44

MapMan bin: Carbohydrate metabolism > nucleotide sugar biosynthesis > UDP-L-arabinose biosynthesis > salvage biosynthesis > L-arabinose kinase
Identifier: 3.13.7.2.1
Parent bin: Carbohydrate metabolism > nucleotide sugar biosynthesis > UDP-L-arabinose biosynthesis > salvage biosynthesis
